A KEGG organism pathway
Organism: Nitrosomonas sp. AL212 (Prokaryotes > Bacteria > Betaproteobacteria > Nitrosomonas)
Derived from the reference map by orthology, which does not show that the pathway is active here.

## Reactions
4-Methylbenzyl alcohol => p-Tolualdehyde. 4-Methylbenzyl alcohol + NAD+ <=> p-Tolualdehyde + NADH + H+ (R05282, EC 1.1.1.90). Catalysed by aryl-alcohol dehydrogenase: NAL212_2696.
2-Methylbenzyl alcohol => 2-Methylbenzaldehyde. 2-Methylbenzyl alcohol + NAD+ <=> 2-Methylbenzaldehyde + NADH + H+ (R05348, EC 1.1.1.90). Catalysed by aryl-alcohol dehydrogenase: NAL212_2696.
3-Methylbenzyl alcohol => 3-Methylbenzaldehyde. 3-Methylbenzyl alcohol + NAD+ <=> 3-Methylbenzaldehyde + NADH + H+ (R05347, EC 1.1.1.90). Catalysed by aryl-alcohol dehydrogenase: NAL212_2696.
2-Hydroxy-5-methyl-cis,cis-muconate <=> 2-Oxo-5-methyl-cis-muconate (R05389, EC 5.3.2.6). Catalysed by 4-oxalocrotonate tautomerase: NAL212_2510.

This pathway is Xylene degradation - Nitrosomonas sp. AL212.
KEGG pathway nit00622
Class: Metabolism > Xenobiotics biodegradation and metabolism
